NAD(+) biosynthesis in Anoxybacillus pushchinoensis

Class: Cofactor biosynthesis. Proteins placed by automatic annotation (unreviewed entries).

Sub-pathway: iminoaspartate from L-aspartate (oxidase route)
Step 1 of 1: L-aspartate oxidase (EC 1.4.3.16). Genes: SAMN05216169_101727 (A0A1I0T8S8)
  L-aspartate + O2 = iminosuccinate + H2O2 [RHEA:25876]

Sub-pathway: nicotinate D-ribonucleotide from nicotinate
Step 1 of 1: nicotinate phosphoribosyltransferase (EC 6.3.4.21); nicotinate-nucleotide diphosphorylase (carboxylating) (EC 2.4.2.19). Genes: SAMN05216169_100387 (A0A1I0SLW4)
  5-phospho-alpha-D-ribose 1-diphosphate + nicotinate + ATP + H2O = nicotinate beta-D-ribonucleotide + ADP + phosphate + diphosphate [RHEA:36163]
  nicotinate beta-D-ribonucleotide + CO2 + diphosphate = quinolinate + 5-phospho-alpha-D-ribose 1-diphosphate + 2 H(+) [RHEA:12733]

Sub-pathway: quinolinate from iminoaspartate
Step 1 of 1: quinolinate synthase (EC 2.5.1.72). Genes: nadA (SAMN05216169_101729, A0A1I0T8L5)
  iminosuccinate + dihydroxyacetone phosphate = quinolinate + phosphate + 2 H2O + H(+) [RHEA:25888]

Sub-pathway: nicotinate D-ribonucleotide from quinolinate
Step 1 of 1: nicotinate-nucleotide diphosphorylase (carboxylating) (EC 2.4.2.19). Genes: SAMN05216169_101728 (A0A1I0T8N7)
  nicotinate beta-D-ribonucleotide + CO2 + diphosphate = quinolinate + 5-phospho-alpha-D-ribose 1-diphosphate + 2 H(+) [RHEA:12733]

Sub-pathway: deamido-NAD(+) from nicotinate D-ribonucleotide
Step 1 of 1: nicotinate-nucleotide adenylyltransferase (EC 2.7.7.18). Genes: nadD (SAMN05216169_103410, A0A1I0TMC0)
  nicotinate beta-D-ribonucleotide + ATP + H(+) = deamido-NAD(+) + diphosphate [RHEA:22860]

Sub-pathway: NAD(+) from deamido-NAD(+) (ammonia route)
Step 1 of 1: NAD(+) synthase (EC 6.3.1.5). Genes: nadE (SAMN05216169_101731, A0A1I0T8Z5)
  deamido-NAD(+) + NH4(+) + ATP = AMP + diphosphate + NAD(+) + H(+) [RHEA:21188]
